Reactions with no subsystem in unclassified Ruminococcaceae (metagenomic species pangenome msp_0393) (part 1 of 3)
Subsystem of Gut microbiome atlas model msp_0393, a genome-scale metabolic model of unclassified Ruminococcaceae (metagenomic species pangenome msp_0393). It holds 511 reactions.

- H2O2 + 2 H+ + 2 Cytochrome c2+ -> 2 H2O + 2 Cytochrome c3+ in the cytosol. Ferrocytochrome-c:hydrogen-peroxide oxidoreductase (EC 1.11.1.5), no gene assigned.
- NADH + H+ + CoA-disulfide -> NAD + 2 CoA in the cytosol. CoA:NAD+ oxidoreductase (EC 1.8.1.14), no gene assigned.
- Phosphate + PPi -> H2O + Triphosphate in the cytosol. Triphosphate phosphohydrolase (EC 3.6.1.25, 3.6.1.1), no gene assigned.
- ADP + H+ + Triphosphate -> ATP + PPi in the cytosol. ATP:polyphosphate phosphotransferase (EC 2.7.4.1), no gene assigned.
- AMP + H+ + Triphosphate <-> ADP + PPi in the cytosol. adenylate kinase (Inorganic triphosphate) (EC 2.7.4.3), no gene assigned.
- NH3 + S-Inosyl-L-homocysteine -> H2O + S-Adenosyl-homocysteine + H+ in the cytosol. S-Adenosyl-L-homocysteine aminohydrolase (EC 3.5.4.28), no gene assigned.
- S-Adenosyl-L-methionine + Arsenite <-> S-Adenosyl-homocysteine + 2 H+ + Methylarsonate in the cytosol. S-adenosyl-L-methionine:arsenite As-methyltransferase (EC 2.1.1.137), no gene assigned.
- 2 S-Adenosyl-L-methionine + UroporphyrinogenIII <-> 2 S-Adenosyl-homocysteine + 4 H+ + Sirohydrochlorin in the cytosol. uroporphyrinogen methyltransferase (EC 2.1.1.107), no gene assigned.
- 2 S-Adenosyl-L-methionine + dTDP-3-amino-3,4,6-trideoxy-D-glucose <-> 2 S-Adenosyl-homocysteine + dTDP-alpha-D-desosamine in the cytosol. S-adenosyl-L-methionine:dTDP-3-amino-3,4,6-trideoxy-D-glucoseN-methyltransferase (dTDP-D-desosamine-forming) (EC 2.1.1.-), no gene assigned.
- Fe2+ + Sirohydrochlorin <-> 2 H+ + Siroheme in the cytosol. sirohydrochlorin ferrochelatase, no gene assigned.
- 54.613 H2O + 59.98 ATP + 0.001787 NAD + 4.5e-05 NADH + 0.000335 NADPH + 0.000112 NADP + 0.000168 CoA + 0.01128 NH3 + 0.000223 FAD + 0.000223 Pyridoxal phosphate + 0.000223 S-Adenosyl-L-methionine + 0.000279 Acetyl-CoA + 0.2557 L-Glutamate + 0.000223 Heme + 0.003008 Mn2+ + 0.5953 Glycine + 0.003008 Zn2+ + 0.4991 L-Alanine + 0.2091 GTP + 0.3334 L-Lysine + 0.2342 L-Aspartate + 0.000223 GSH + 0.00376 Sulfate + 0.2874 L-Arginine + 0.1298 CTP + 0.2557 L-Glutamine + 0.2097 L-Serine + 0.000223 TPP + 0.003008 Cu2+ + 0.1493 L-Methionine + 0.1401 UTP + 0.004512 Ca2+ + 0.05523 L-Tryptophan + 0.18 L-Phenylalanine + 0.134 L-Tyrosine + 3.1e-05 Malonyl-CoA + 9.8e-05 Succinyl-CoA + 0.08899 L-Cysteine + 0.000223 Tetrahydrofolate + 0.004512 Cl- + 0.4378 L-Leucine + 0.02481 dATP + 0.03327 Putrescine + 0.0921 L-Histidine + 0.000223 5-10-Methylenetetrahydrofolate + 0.2148 L-Proline + 0.2342 L-Asparagine + 0.003008 Co2+ + 0.4119 L-Valine + 0.2465 L-Threonine + 0.000223 10-Formyltetrahydrofolate + 0.000223 Chorismate + 0.000223 Riboflavin + 0.02561 dGTP + 0.007519 Mg + 0.006744 Spermidine + 0.2823 L-Isoleucine + 0.000223 5-Methyltetrahydrofolate + 0.02561 dCTP + 0.02481 TTP + 0.000223 Siroheme + 5.5e-05 Bactoprenyl diphosphate + 0.006767 Fe2+ + 0.006767 fe3 + 0.001345 two linked disacharide tripeptide murein units (uncrosslinked, middle of chain) + 0.000605 two disacharide linked murein units, tripeptide crosslinked tetrapeptide (A2pm->D-ala) (middle of chain) + 0.005381 two linked disacharide tetrapeptide murein units (uncrosslinked, middle of chain) + 0.005448 two disacharide linked murein units, tetrapeptide corsslinked tetrapeptide (A2pm->D-ala) (middle of chain) + 0.000673 three disacharide linked murein units (tetrapeptide crosslinked tetrapeptide (A2pm->D-ala) & tetrapeptide corsslinked tetrapeptide (A2pm->D-ala)) (middle of chain) -> 59.81 ADP + 58.8062 Phosphate + 0.7498 PPi + 59.81 H+ + Biomass in the cytosol. Biomass_Bacteria, no gene assigned.
- H2O + Acetamide -> NH3 + Acetate in the cytosol. Acetamide amidohydrolase (EC 3.5.1.4), no gene assigned.
- Selenocysteine + O-Acetylhomoserine <-> Acetate + H+ + Selenocystathionine in the cytosol. O-Acetylhomoserine succinate-lyase (adding cysteine) (EC 2.5.1.48), no gene assigned.
- Acetate + Acyl-CoA <-> Acetyl-CoA + Alkanate in the cytosol. Acyl-CoA:acetate CoA-transferase (EC 2.8.3.8), no gene assigned.
- Acetyl-CoA + Maltose -> CoA + Acetyl-maltose in the cytosol. Acetyl-CoA:maltose O-acetyltransferase (EC 2.3.1.79), no gene assigned.
- Acetyl-CoA + Bekanamycin -> CoA + H+ + N6'-Acetylkanamycin-B in the cytosol. Acetyl-CoA:kanamycin-B N6'-acetyltransferase (EC 2.3.1.82), no gene assigned.
- Acetyl-CoA + Chloramphenicol -> CoA + Chloramphenicol 3-acetate in the cytosol. Acetyl-CoA:chloramphenicol O3-acetyltransferase (EC 2.3.1.28), no gene assigned.
- Acetyl-CoA + beta-D-Galactoside -> CoA + 6-Acetyl-beta-D-galactoside in the cytosol. Acyl-CoA:beta-D-galactoside 6-acetyltransferase (EC 2.3.1.18), no gene assigned.
- Acetyl-CoA + Carboxybiotin-carboxyl-carrier protein -> Malonyl-CoA + Holo-[carboxylase] in the cytosol. Acetyl-CoA:carbon-dioxide ligase (ADP-forming) (EC 6.4.1.2), no gene assigned.
- ATP + H2CO3 + Holo-[carboxylase] <-> ADP + Phosphate + H+ + Carboxybiotin-carboxyl-carrier protein in the cytosol. biotin-carboxyl-carrier-protein:carbon-dioxide ligase (ADP-forming) (EC 6.3.4.14), no gene assigned.
- Acetyl-CoA + D-Glucose -> CoA + 6-Acetyl-D-glucose in the cytosol. D-glucose O-acetyltransferase (EC 2.3.1.79), no gene assigned.
- Acetyl-CoA + Hexanoate <-> Acetate + Hexanoyl-CoA in the cytosol. Acetyl-CoA:hexanoate-CoA transferase (EC 2.8.3.8), no gene assigned.
- Acetyl-CoA + Spermidine -> CoA + H+ + N8-Acetylspermidine in the cytosol. Spermidine acetyltransferase (N8) (EC 2.3.1.57), no gene assigned.
- 2 Acetyl-CoA + Spermine -> 2 CoA + 2 H+ + N1,N12-Diacetylspermine in the cytosol. Spermidine acetyltransferase (spermine) (EC 2.3.1.57), no gene assigned.
- Acetyl-CoA + Histone-L-lysine -> CoA + Acetylhistone in the cytosol. Acetyl-CoA:histone acetyltransferase (EC 2.3.1.48), no gene assigned.
- Acetyl-CoA + Phosphinothricin <-> CoA + N-Acetylphinothricin in the cytosol. acetyl-CoA:phosphinothricin N-acetyltransferase (EC 2.3.1.183), no gene assigned.
- H2O + Selenocystathionine <-> NH3 + 2-Oxobutyrate + Selenocysteine in the cytosol. Selenocystathionine Lysteine-lyase (deaminating) (EC 4.4.1.1), no gene assigned.
- 2-Oxobutyrate + 2-Hydroxyethyl-ThPP -> TPP + 2-Aceto-2-hydroxybutanoate in the cytosol. (S)-2-Aceto-2-hydroxybutanoate pyruvate-lyase (carboxylating) (EC 2.2.1.6), no gene assigned.
- TPP + ALCTT <-> Pyruvate + 2-Hydroxyethyl-ThPP in the cytosol. 2-Acetolactate pyruvate-lyase (carboxylating) (EC 2.2.1.6), no gene assigned.
- H2O + Cystathionine <-> NH3 + Pyruvate + Homocysteine in the cytosol. Cystathionine L-homocysteine-lyase (deaminating) (EC 4.4.1.8), no gene assigned.
- CoA + Pyruvate + Oxidizedferredoxin -> CO2 + Acetyl-CoA + H+ + Reducedferredoxin in the cytosol. rxn05938 (EC 1.2.7.1), no gene assigned.
- 2 L-Glutamate + Oxidizedferredoxin <-> 2-Oxoglutarate + L-Glutamine + 2 H+ + Reducedferredoxin in the cytosol. L-Glutamate:ferredoxin oxidoreductase (transaminating) (EC 1.4.7.1), no gene assigned.
- 2-Oxoglutarate + 4-Hydroxy-L-glutamate <-> L-Glutamate + 4-Hydroxy-2-oxoglutarate in the cytosol. 4-Hydroxy-L-glutamate:2-oxoglutarate aminotransferase (EC 2.6.1.23, 2.6.1.1), no gene assigned.
- ATP + L-Glutamate + 10-Formyltetrahydrofolate -> ADP + Phosphate + H+ + 10-Formyl-THF-L-glutamate in the cytosol. 10-Formyltetrahydrofolate:L-glutamate ligase (ADP-forming) (EC 6.3.2.12, 6.3.2.17), no gene assigned.
- ATP + L-Glutamate + 10-Formyl-THF-L-glutamate -> ADP + Phosphate + H+ + 10-Formyl-THF-polyglutamate in the cytosol. 10-Formyltetrahydrofolyl L-glutamate:L-glutamate gamma-ligase (EC 6.3.2.17), no gene assigned.
- NADPH + CO2 + 2-Oxoglutarate -> NADP + 2 H+ + Oxalosuccinate in the cytosol. Oxalosuccinate:NADP+ oxidoreductase (decarboxylating) (EC 1.1.1.42), no gene assigned.
- CO2 + H+ + Succinyl-CoA + Reducedferredoxin <-> CoA + 2-Oxoglutarate + Oxidizedferredoxin in the cytosol. 2-oxoglutarate synthase (rev) (EC 1.2.7.3), no gene assigned.
- NADH + 2-Oxoglutarate + H+ -> NAD + 2-Hydroxyglutarate in the cytosol. rxn11732 (EC 1.1.1.95), no gene assigned.
- 2 Oxidizedferredoxin + H2 -> 2 H+ + 2 Reducedferredoxin in the cytosol. Reduced ferredoxin:H+ oxidoreductase (EC 1.12.7.2), no gene assigned.
- NADP + H+ + Reducedferredoxin <-> NADPH + Oxidizedferredoxin in the cytosol. Ferredoxin:NADP+ oxidoreductase (EC 1.18.1.2), no gene assigned.
- CoA + 2-Oxobutyrate + Oxidizedferredoxin <-> CO2 + H+ + Propionyl-CoA + Reducedferredoxin in the cytosol. 2-oxobutanoate:ferredoxin 2-oxidoreductase (CoA-propionylating) (EC 1.2.7.1, 1.2.7.2), no gene assigned.
- CO2 + H+ + S-2-(Indol-3-yl)acetyl-CoA + Reducedferredoxin -> CoA + Indolepyruvate + Oxidizedferredoxin in the cytosol. 3-(indol-3-yl)pyruvate:ferredoxin oxidoreductase (EC 1.2.7.8), no gene assigned.
- Pyruvate + H+ + Protein N-pros-phosphohistidine -> Phosphoenolpyruvate + Protein histidine in the cytosol. Phosphoenolpyruvate:protein-L-histidine N-pros-phosphotransferase (EC 2.7.3.9), no gene assigned.
- Phosphoenolpyruvate + CDP -> Pyruvate + CTP in the cytosol. CTP:pyruvate O2-phosphotransferase (EC 2.7.1.40), no gene assigned.
- CoA + Pyruvate + FMN + H+ -> CO2 + Acetyl-CoA + FMNH2 in the cytosol. PDH2 (EC 1.2.7.1), no gene assigned.
- 5-10-Methylenetetrahydrofolate + dUMP + FMNH2 <-> FMN + Tetrahydrofolate + dTMP in the cytosol. TMDSf (EC 2.1.1.45), no gene assigned.
- NAD + Tetrahydrofolate -> NADH + 3 H+ + Folate in the cytosol. 5,6,7,8-Tetrahydrofolate:NAD+ oxidoreductase (EC 1.5.1.3), no gene assigned.
- NADP + Tetrahydrofolate -> NADPH + 3 H+ + Folate in the cytosol. 5,6,7,8-Tetrahydrofolate:NADP+ oxidoreductase (EC 1.5.1.3), no gene assigned.
- Pyruvate + dCTP <-> Phosphoenolpyruvate + dCDP in the cytosol. rxn90004 (EC 2.7.1.40), no gene assigned.
- UDP + Phosphoenolpyruvate -> Pyruvate + UTP in the cytosol. UTP:pyruvate O2-phosphotransferase (EC 2.7.1.40), no gene assigned.
- Pyruvate + TTP <-> Phosphoenolpyruvate + dTDP in the cytosol. rxn90005 (EC 2.7.1.40), no gene assigned.
- Phosphoenolpyruvate + IDP -> Pyruvate + ITP in the cytosol. ITP:pyruvate O2-phosphotransferase (EC 2.7.1.40), no gene assigned.
- ITP + D-fructose-6-phosphate -> IDP + D-fructose-1,6-bisphosphate in the cytosol. ITP:D-fructose-6-phosphate 1-phosphotransferase (EC 2.7.1.11), no gene assigned.
- AMP + ITP <-> ADP + IDP in the cytosol. adentylate kinase (ITP) (EC 2.7.4.3), no gene assigned.
- ITP + Sedoheptulose7-phosphate -> IDP + Sedoheptulose 1,7-bisphosphate in the cytosol. ITP:Sedoheptulose 7-phosphate 1-phosphotransferase (EC 2.7.1.11), no gene assigned.
- UTP + D-fructose-6-phosphate -> UDP + D-fructose-1,6-bisphosphate in the cytosol. UTP:D-fructose-6-phosphate 1-phosphotransferase (EC 2.7.1.11), no gene assigned.
- UTP + Sedoheptulose7-phosphate -> UDP + Sedoheptulose 1,7-bisphosphate in the cytosol. UTP:Sedoheptulose 7-phosphate 1-phosphotransferase (EC 2.7.1.11), no gene assigned.
- UTP + N-Acetyl-D-glucosamine1-phosphate <-> PPi + UDP-N-acetyl-D-galactosamine in the cytosol. UDP-N-acetylglucosamine diphosphorylase (EC 2.7.7.23), no gene assigned.
- H2O + UDP-N-acetyl-D-galactosamine -> UMP + N-Acetyl-D-galactosamine 1-phosphate in the cytosol. UDP-N-acetyl-D-galactosamine pyrophosphohydrolase (periplasm) (EC 3.6.1.45), no gene assigned.
- Undecaprenylphosphate + UDP-N-acetylmuramoyl-L-alanyl-D-glutamyl-L-lysyl-D-alanyl-D-alanine <-> UMP + N-acetylmuramoyl-L-alanyl-D-glutamyl-L-lysyl-D-alanyl-D-alanine-diphosphoundecaprenol in the cytosol. UDPMurAc(oyl-L-Ala-D-gamma-Glu-L-Lys-D-Ala-D-Ala):undecaprenyl- (EC 2.7.8.13), no gene assigned.
- UDP-N-acetylglucosamine + N-acetylmuramoyl-L-alanyl-D-glutamyl-L-lysyl-D-alanyl-D-alanine-diphosphoundecaprenol <-> UDP + Undecaprenyl-diphospho-N-acetylmuramoyl-(N-acetylglucosamine)-L-alanyl-D-glutamyl-L-lysyl-D-alanyl-D-alanine in the cytosol. UDP-N-acetylglucosamine-N-acetylmuramyl-(pentapeptide)pyrophosphoryl-undecaprenol N-acetylglucosamine transferase (EC 2.4.1.227), no gene assigned.
- ATP + NH3 + Undecaprenyl-diphospho-N-acetylmuramoyl-(N-acetylglucosamine)-L-alanyl-D-glutamyl-L-lysyl-D-alanyl-D-alanine -> ADP + Phosphate + H+ + Undecaprenyl-diphospho-N-acetylmuramoyl-(N-acetylglucosamine)-L-alanyl-D-glutaminyl-L-lysyl-D-alanyl-D-alanine in the cytosol. Undecaprenyl-diphospho-N-acetylmuramoyl-(N-acetylglucosamine)- (EC 6.3.1.2), no gene assigned.
- H2O + N-Acetyl-D-galactosamine 1-phosphate -> Phosphate + H+ + N-Acetyl-D-chondrosamine in the cytosol. N-acetyl-D-galactosamine 1-phosphatase (periplasm) (EC 3.1.3.10), no gene assigned.
- CTP + D-fructose-6-phosphate -> CDP + D-fructose-1,6-bisphosphate in the cytosol. CTP:D-fructose-6-phosphate 1-phosphotransferase (EC 2.7.1.11), no gene assigned.
- CTP + Sedoheptulose7-phosphate -> CDP + Sedoheptulose 1,7-bisphosphate in the cytosol. CTP:Sedoheptulose 7-phosphate 1-phosphotransferase (EC 2.7.1.11), no gene assigned.
- CTP + N-Acylneuraminate -> PPi + CMP-N-acylneuraminate in the cytosol. CTP:N-acylneuraminate cytidylyltransferase (EC 2.7.7.43), no gene assigned.
- CTP + 1,2-didodecanoyl-sn-glycerol 3-phosphate <-> PPi + CDP-1,2-didodecanoylglycerol in the cytosol. CDP-diacylglycerol synthetase (n-C12:0) (EC 2.7.7.41), no gene assigned.
- Glycerol-3-phosphate + CDP-1,2-didodecanoylglycerol <-> CMP + Phosphatidylglycerophosphate didodecanoyl in the cytosol. Phosphatidylglycerol synthase (n-C12:0) (EC 2.7.8.5), no gene assigned.
- H2O + Phosphatidylglycerophosphate didodecanoyl -> Phosphate + H+ + Phosphatidylglycerol didodecanoyl in the cytosol. phosphatidylglycerol phosphate phosphatase (n-C14:0) (EC 3.1.3.27), no gene assigned.
- CTP + 1,2-ditetradecanoyl-sn-glycerol 3-phosphate <-> PPi + CDP-1,2-ditetradecanoylglycerol in the cytosol. CDP-diacylglycerol synthetase (n-C14:0) (EC 2.7.7.41), no gene assigned.
- Glycerol-3-phosphate + CDP-1,2-ditetradecanoylglycerol <-> CMP + Phosphatidylglycerophosphate ditetradecanoyl in the cytosol. Phosphatidylglycerol synthase (n-C14:0) (EC 2.7.8.5), no gene assigned.
- H2O + Phosphatidylglycerophosphate ditetradecanoyl -> Phosphate + H+ + Phosphatidylglycerol ditetradecanoyl in the cytosol. phosphatidylglycerol phosphate phosphatase (n-C14:0) (EC 3.1.3.27), no gene assigned.
- CTP + 1,2-ditetradec-7-enoyl-sn-glycerol 3-phosphate <-> PPi + CDP-1,2-ditetradec-7-enoylglycerol in the cytosol. CDP-diacylglycerol synthetase (n-C14:1) (EC 2.7.7.41), no gene assigned.
- Glycerol-3-phosphate + CDP-1,2-ditetradec-7-enoylglycerol <-> CMP + Phosphatidylglycerophosphate ditetradec-7-enoyl in the cytosol. Phosphatidylglycerol synthase (n-C14:1) (EC 2.7.8.5), no gene assigned.
- H2O + Phosphatidylglycerophosphate ditetradec-7-enoyl -> Phosphate + H+ + Phosphatidylglycerol ditetradec-7-enoyl in the cytosol. phosphatidylglycerol phosphate phosphatase (n-C14:1) (EC 3.1.3.27), no gene assigned.
- CTP + 1,2-dihexadecanoyl-sn-glycerol 3-phosphate <-> PPi + CDP-1,2-dihexadecanoylglycerol in the cytosol. CDP-diacylglycerol synthetase (n-C16:0) (EC 2.7.7.41), no gene assigned.
- Glycerol-3-phosphate + CDP-1,2-dihexadecanoylglycerol -> CMP + Phosphatidylglycerophosphate dihexadecanoyl in the cytosol. Phosphatidylglycerol synthase (n-C16:0) (EC 2.7.8.5), no gene assigned.
- H2O + Phosphatidylglycerophosphate dihexadecanoyl -> Phosphate + H+ + Phosphatidylglycerol dihexadecanoyl in the cytosol. phosphatidylglycerol phosphate phosphatase (n-C16:0) (EC 3.1.3.27), no gene assigned.
- CTP + 1,2-dihexadec-9-enoyl-sn-glycerol 3-phosphate <-> PPi + CDP-1,2-dihexadec-9-enoylglycerol in the cytosol. CDP-diacylglycerol synthetase (n-C16:1) (EC 2.7.7.41), no gene assigned.
- Glycerol-3-phosphate + CDP-1,2-dihexadec-9-enoylglycerol <-> CMP + Phosphatidylglycerophosphate dihexadec-9-enoyl in the cytosol. Phosphatidylglycerol synthase (n-C16:1) (EC 2.7.8.5), no gene assigned.
- H2O + Phosphatidylglycerophosphate dihexadec-9-enoyl -> Phosphate + H+ + Phosphatidylglycerol dihexadec-9-enoyl in the cytosol. phosphatidylglycerol phosphate phosphatase (n-C16:1) (EC 3.1.3.27), no gene assigned.
- CTP + 1,2-dioctadecanoyl-sn-glycerol 3-phosphate <-> PPi + CDP-1,2-dioctadecanoylglycerol in the cytosol. CDP-diacylglycerol synthetase (n-C18:0) (EC 2.7.7.41), no gene assigned.
- Glycerol-3-phosphate + CDP-1,2-dioctadecanoylglycerol <-> CMP + Phosphatidylglycerophosphate dioctadecanoyl in the cytosol. Phosphatidylglycerol synthase (n-C18:0) (EC 2.7.8.5), no gene assigned.
- H2O + Phosphatidylglycerophosphate dioctadecanoyl -> Phosphate + H+ + Phosphatidylglycerol dioctadecanoyl in the cytosol. phosphatidylglycerol phosphate phosphatase (n-C18:0) (EC 3.1.3.27), no gene assigned.
- CTP + 1,2-dioctadec-11-enoyl-sn-glycerol 3-phosphate <-> PPi + CDP-1,2-dioctadec-11-enoylglycerol in the cytosol. CDP-diacylglycerol synthetase (n-C18:1) (EC 2.7.7.41), no gene assigned.
- Glycerol-3-phosphate + CDP-1,2-dioctadec-11-enoylglycerol <-> CMP + Phosphatidylglycerophosphate dioctadec-11-enoyl in the cytosol. Phosphatidylglycerol synthase (n-C18:1) (EC 2.7.8.5), no gene assigned.
- H2O + Phosphatidylglycerophosphate dioctadec-11-enoyl -> Phosphate + H+ + Phosphatidylglycerol dioctadec-11-enoyl in the cytosol. phosphatidylglycerol phosphate phosphatase (n-C18:1) (EC 3.1.3.27), no gene assigned.
- CTP + flavodoxin (reduced) <-> H2O + dCTP + flavodoxin (oxidized) in the cytosol. ribonucleoside-triphosphate reductase (CTP) (flavodoxin), no gene assigned.
- NADPH + H+ + flavodoxin (oxidized) <-> NADP + flavodoxin (reduced) in the cytosol. flavodoxin reductase (NADPH) (EC 1.18.1.2), no gene assigned.
- ATP + flavodoxin (reduced) <-> H2O + dATP + flavodoxin (oxidized) in the cytosol. ribonucleoside-triphosphate reductase (ATP) (flavodoxin), no gene assigned.
- H+ + dATP + 3-Phosphoglycerate <-> dADP + 1,3-Bisphospho-D-glycerate in the cytosol. rxn90003 (EC 2.7.2.3), no gene assigned.
- H2O + 1,3-Bisphospho-D-glycerate -> Phosphate + 2 H+ + 3-Phosphoglycerate in the cytosol. 3-Phospho-D-glyceroyl phosphate phosphohydrolase (EC 3.6.1.7), no gene assigned.
- H+ + 3-Phosphoglycerate + dGTP <-> 1,3-Bisphospho-D-glycerate + dGDP in the cytosol. rxn90002 (EC 2.7.2.3), no gene assigned.
- CTP + Mevalonic acid -> CDP + 5-phosphomevalonate in the cytosol. mevalonate kinase (ctp) (EC 2.7.1.36), no gene assigned.
- CTP + L-Cysteine + 4-phosphopantothenate -> Phosphate + H+ + CDP + (R)-4'-Phosphopantothenoyl-L-cysteine in the cytosol. phosphopantothenate-cysteine ligase (EC 6.3.2.5), no gene assigned.
- CTP + 1,2-diisoheptadecanoyl-sn-glycerol 3-phosphate <-> PPi + CDP-1,2-diisoheptadecanoylglycerol in the cytosol. isoheptadecanoyl-phosphatidate cytidylyltransferase (EC 2.7.7.41), no gene assigned.
- Glycerol-3-phosphate + CDP-1,2-diisoheptadecanoylglycerol -> CMP + Diisoheptadecanoylphosphatidylglycerophosphate in the cytosol. isoheptadecanoyl-CDPdiacylglycerol:sn-glycerol-3-phosphate 3-phosphatidyltransferase (EC 2.7.8.5), no gene assigned.
- H2O + Diisoheptadecanoylphosphatidylglycerophosphate -> Phosphate + H+ + Diisoheptadecanoylphosphatidylglycerol in the cytosol. isoheptadecanoyl-Phosphatidylglycerophosphate phosphohydrolase (EC 3.1.3.27), no gene assigned.
- CTP + 1,2-dianteisoheptadecanoyl-sn-glycerol 3-phosphate <-> PPi + CDP-1,2-dianteisoheptadecanoylglycerol in the cytosol. anteisoheptadecanoyl-phosphatidate cytidylyltransferase (EC 2.7.7.41), no gene assigned.
- Glycerol-3-phosphate + CDP-1,2-dianteisoheptadecanoylglycerol -> CMP + Dianteisoheptadecanoylphosphatidylglycerophosphate in the cytosol. anteisoheptadecanoyl-CDPdiacylglycerol:sn-glycerol-3-phosphate 3-phosphatidyltransferase (EC 2.7.8.5), no gene assigned.
- H2O + Dianteisoheptadecanoylphosphatidylglycerophosphate -> Phosphate + H+ + Dianteisoheptadecanoylphosphatidylglycerol in the cytosol. anteisoheptadecanoyl-Phosphatidylglycerophosphate phosphohydrolase (EC 3.1.3.27), no gene assigned.
- CTP + 1,2-diisotetradecanoyl-sn-glycerol 3-phosphate <-> PPi + CDP-1,2-diisotetradecanoylglycerol in the cytosol. isotetradecanoyl-phosphatidate cytidylyltransferase (EC 2.7.7.41), no gene assigned.
- Glycerol-3-phosphate + CDP-1,2-diisotetradecanoylglycerol -> CMP + Diisotetradecanoylphosphatidylglycerophosphate in the cytosol. isotetradecanoyl-CDPdiacylglycerol:sn-glycerol-3-phosphate 3-phosphatidyltransferase (EC 2.7.8.5), no gene assigned.
- H2O + Diisotetradecanoylphosphatidylglycerophosphate -> Phosphate + H+ + Diisotetradecanoylphosphatidylglycerol in the cytosol. isotetradecanoyl-Phosphatidylglycerophosphate phosphohydrolase (EC 3.1.3.27), no gene assigned.
- CTP + 1,2-diisopentadecanoyl-sn-glycerol 3-phosphate <-> PPi + CDP-1,2-diisopentadecanoylglycerol in the cytosol. isopentadecanoyl-phosphatidate cytidylyltransferase (EC 2.7.7.41), no gene assigned.
- Glycerol-3-phosphate + CDP-1,2-diisopentadecanoylglycerol -> CMP + Diisopentadecanoylphosphatidylglycerophosphate in the cytosol. isopentadecanoyl-CDPdiacylglycerol:sn-glycerol-3-phosphate 3-phosphatidyltransferase (EC 2.7.8.5), no gene assigned.
- H2O + Diisopentadecanoylphosphatidylglycerophosphate -> Phosphate + H+ + Diisopentadecanoylphosphatidylglycerol in the cytosol. isopentadecanoyl-Phosphatidylglycerophosphate phosphohydrolase (EC 3.1.3.27), no gene assigned.
- CTP + 1,2-dianteisopentadecanoyl-sn-glycerol 3-phosphate <-> PPi + CDP-1,2-dianteisopentadecanoylglycerol in the cytosol. anteisopentadecanoyl-phosphatidate cytidylyltransferase (EC 2.7.7.41), no gene assigned.
- Glycerol-3-phosphate + CDP-1,2-dianteisopentadecanoylglycerol -> CMP + Dianteisopentadecanoylphosphatidylglycerophosphate in the cytosol. anteisopentadecanoyl-CDPdiacylglycerol:sn-glycerol-3-phosphate 3-phosphatidyltransferase (EC 2.7.8.5), no gene assigned.
- H2O + Dianteisopentadecanoylphosphatidylglycerophosphate -> Phosphate + H+ + Dianteisopentadecanoylphosphatidylglycerol in the cytosol. anteisopentadecanoyl-Phosphatidylglycerophosphate phosphohydrolase (EC 3.1.3.27), no gene assigned.
- CTP + 1,2-diisohexadecanoyl-sn-glycerol 3-phosphate <-> PPi + CDP-1,2-diisohexadecanoylglycerol in the cytosol. isohexadecanoyl-phosphatidate cytidylyltransferase (EC 2.7.7.41), no gene assigned.
- Glycerol-3-phosphate + CDP-1,2-diisohexadecanoylglycerol -> CMP + Diisohexadecanoylphosphatidylglycerophosphate in the cytosol. isohexadecanoyl-CDPdiacylglycerol:sn-glycerol-3-phosphate 3-phosphatidyltransferase (EC 2.7.8.5), no gene assigned.
- H2O + Diisohexadecanoylphosphatidylglycerophosphate -> Phosphate + H+ + Diisohexadecanoylphosphatidylglycerol in the cytosol. isohexadecanoyl-Phosphatidylglycerophosphate phosphohydrolase (EC 3.1.3.27), no gene assigned.
- TPP + D-Xylulose5-phosphate <-> Glyceraldehyde3-phosphate + 2-(1,2-Dihydroxyethyl)-TPP in the cytosol. D-xylulose-5-phosphate:thiamin diphosphate (EC 2.2.1.1, 2.2.1.3), no gene assigned.
- TPP + Sedoheptulose7-phosphate <-> ribose-5-phosphate + 2-(1,2-Dihydroxyethyl)-TPP in the cytosol. D-Sedoheptulose-7-phosphate:thiamin diphosphate (EC 2.2.1.1), no gene assigned.
- NAD + D-mannitol-1-phosphate <-> NADH + H+ + D-fructose-6-phosphate in the cytosol. D-Mannitol-1-phosphate:NAD+ 5-oxidoreductase (EC 1.1.1.17), no gene assigned.
- PPi + D-fructose-6-phosphate -> Phosphate + H+ + D-fructose-1,6-bisphosphate in the cytosol. Pyrophosphate:D-fructose-6-phosphate 1-phosphotransferase (EC 2.7.1.90), no gene assigned.
- D-glucose-6-phosphate <-> D-fructose-6-phosphate in the cytosol. D-Glucose-6-phosphate ketol-isomerase (EC 5.3.1.9), no gene assigned.
- D-mannose-6-phosphate <-> D-fructose-6-phosphate in the cytosol. D-Mannose-6-phosphate ketol-isomerase (EC 5.3.1.8), no gene assigned.
- ATP + D-Fructose -> ADP + D-fructose-6-phosphate in the cytosol. ATP:D-fructose 6-phosphotransferase (EC 2.7.1.1, 2.7.1.4), no gene assigned.
- NADP + trans-1,2-Dihydrobenzene-1,2-diol -> NADPH + H+ + Catechol in the cytosol. trans-1,2-dihydrobenzene-1,2-diol:NADP+ oxidoreductase (EC 1.3.1.20), no gene assigned.
- H2O + Glycerophosphodiester -> Alcohol + Glycerol-3-phosphate in the cytosol. Glycerophosphodiester glycerophosphohydrolase (EC 3.1.4.46), no gene assigned.
- H2O + Alcohol + R-S-S-R -> 2 RSH + ROOH in the cytosol. thiol-containing-reductant:hydroperoxide oxidoreductase (EC 1.11.1.15), no gene assigned.
- 2 RSH + ROOH <-> H2O + ROH + R-S-S-R in the cytosol. thiol-containing-reductant:hydroperoxide oxidoreductase (EC 1.11.1.15), no gene assigned.
- Glycerol-3-phosphate + 0.1 Palmitoyl-CoA + 0.03 strcoa + 0.03 Myristoyl-CoA + 0.07 fa11coa + 0.17 fa12coa + 0.01 fa1coa + 0.2 fa3coa + 0.34 fa4coa + 0.05 fa6coa <-> CoA + 0.01 1ag3p_BS in the cytosol. G3POA_BS (EC 2.3.1.15), no gene assigned.
- Glycerol-3-phosphate + 0.1 Palmitoyl-CoA + 0.03 strcoa + 0.03 Myristoyl-CoA + 0.07 Iso-C17:0 CoA + 0.17 Anteiso-C17:0 CoA + 0.01 Iso-C14:0 CoA + 0.2 Iso-C15:0 CoA + 0.34 Anteiso-C15:0 CoA + 0.05 Iso-C16:0 CoA <-> CoA + 0.01 1ag3p_BS in the cytosol. glycerol-3-phosphate O-acyltransferase (EC 2.3.1.15), no gene assigned.
- Glycerol-3-phosphate + Dodecanoyl-ACP -> ACP + 1-dodecanoyl-sn-glycerol 3-phosphate in the cytosol. glycerol-3-phosphate acyltransferase (C12:0) (EC 2.3.1.15), no gene assigned.
- CoA + Myristoyl-ACP <-> Myristoyl-CoA + ACP in the cytosol. tetradecanoyl-ACP:[acyl-carrier-protein] transferase (EC 2.3.1.1), no gene assigned.
- Glycerol-3-phosphate + Myristoyl-CoA -> CoA + 1-tetradecanoyl-sn-glycerol 3-phosphate in the cytosol. myristoyl-glycerol-3-phosphate O-acyltransferase (EC 2.3.1.15), no gene assigned.
- Myristoyl-ACP + 1-tetradecanoyl-sn-glycerol 3-phosphate -> ACP + 1,2-ditetradecanoyl-sn-glycerol 3-phosphate in the cytosol. 1-tetradecanoyl-sn-glycerol 3-phosphate O-acyltransferase (n-C14:0) (EC 2.3.1.51), no gene assigned.
- Tetradecenoyl-ACP + 1-tetradec-7-enoyl-sn-glycerol 3-phosphate <-> ACP + 1,2-ditetradec-7-enoyl-sn-glycerol 3-phosphate in the cytosol. 1-tetradec-7-enoyl-sn-glycerol 3-phosphate O-acyltransferase (n-C14:1) (EC 2.3.1.51), no gene assigned.
- Octadecenoyl-ACP + 1-octadec-11-enoyl-sn-glycerol 3-phosphate <-> ACP + 1,2-dioctadec-11-enoyl-sn-glycerol 3-phosphate in the cytosol. 1-octadec-7-enoyl-sn-glycerol 3-phosphate O-acyltransferase (n-C18:1) (EC 2.3.1.51), no gene assigned.
- Glycerol-3-phosphate + Tetradecenoyl-ACP <-> ACP + 1-tetradec-7-enoyl-sn-glycerol 3-phosphate in the cytosol. glycerol-3-phosphate acyltransferase (C14:1) (EC 2.3.1.15), no gene assigned.
- Glycerol-3-phosphate + Octadecenoyl-ACP <-> ACP + 1-octadec-11-enoyl-sn-glycerol 3-phosphate in the cytosol. glycerol-3-phosphate acyltransferase (C18:1) (EC 2.3.1.15), no gene assigned.
- H2O + 1-octadec-11-enoyl-sn-glycerol 3-phosphate -> H+ + Glycerol-3-phosphate + octadecenoate in the cytosol. Lysophospholipase L1 (2-acylglycerophosphotidate, n-C18:1) (periplasm) (EC 3.1.1.5), no gene assigned.
- Glycerol-3-phosphate + Myristoyl-ACP -> ACP + 1-tetradecanoyl-sn-glycerol 3-phosphate in the cytosol. glycerol-3-phosphate acyltransferase (C14:0) (EC 2.3.1.15), no gene assigned.
- H2O + 1-tetradecanoyl-sn-glycerol 3-phosphate -> H+ + Glycerol-3-phosphate + Myristic acid in the cytosol. Lysophospholipase L1 (2-acylglycerophosphotidate, n-C14:0) (periplasm) (EC 3.1.1.5), no gene assigned.
- Glycerol-3-phosphate + Palmitoyl-ACP -> ACP + 1-hexadecanoyl-sn-glycerol 3-phosphate in the cytosol. glycerol-3-phosphate acyltransferase (C16:0) (EC 2.3.1.15), no gene assigned.
- Palmitoyl-ACP + 1-hexadecanoyl-sn-glycerol 3-phosphate -> ACP + 1,2-dihexadecanoyl-sn-glycerol 3-phosphate in the cytosol. 1-hexadecanoyl-sn-glycerol 3-phosphate O-acyltransferase (n-C16:0) (EC 2.3.1.51), no gene assigned.
- H2O + 1-hexadecanoyl-sn-glycerol 3-phosphate -> H+ + Glycerol-3-phosphate + Palmitate in the cytosol. Lysophospholipase L1 (2-acylglycerophosphotidate, n-C16:0) (periplasm) (EC 3.1.1.5), no gene assigned.
- Glycerol-3-phosphate + Hexadecenoyl-ACP -> ACP + 1-hexadec-9-enoyl-sn-glycerol 3-phosphate in the cytosol. glycerol-3-phosphate acyltransferase (C16:1) (EC 2.3.1.15), no gene assigned.
- Hexadecenoyl-ACP + 1-hexadec-9-enoyl-sn-glycerol 3-phosphate -> ACP + 1,2-dihexadec-9-enoyl-sn-glycerol 3-phosphate in the cytosol. 1-hexadec-7-enoyl-sn-glycerol 3-phosphate O-acyltransferase (n-C16:1) (EC 2.3.1.51), no gene assigned.
- H2O + 1-hexadec-9-enoyl-sn-glycerol 3-phosphate -> H+ + Glycerol-3-phosphate + hexadecenoate in the cytosol. Lysophospholipase L1 (2-acylglycerophosphotidate, n-C16:1) (periplasm) (EC 3.1.1.5), no gene assigned.
- Glycerol-3-phosphate + Octadecanoyl-ACP -> ACP + 1-octadecanoyl-sn-glycerol 3-phosphate in the cytosol. glycerol-3-phosphate acyltransferase (C18:0) (EC 2.3.1.15), no gene assigned.
- Octadecanoyl-ACP + 1-octadecanoyl-sn-glycerol 3-phosphate -> ACP + 1,2-dioctadecanoyl-sn-glycerol 3-phosphate in the cytosol. 1-octadecanoyl-sn-glycerol 3-phosphate O-acyltransferase (n-C18:0) (EC 2.3.1.51), no gene assigned.
- H2O + 1-octadecanoyl-sn-glycerol 3-phosphate -> H+ + Glycerol-3-phosphate + ocdca in the cytosol. Lysophospholipase L1 (2-acylglycerophosphotidate, n-C18:0) (periplasm) (EC 3.1.1.5), no gene assigned.
- Glycerol-3-phosphate + Palmitoyl-CoA -> CoA + 1-hexadecanoyl-sn-glycerol 3-phosphate in the cytosol. palmitoyl-glycerol-3-phosphate O-acyltransferase (EC 2.3.1.15), no gene assigned.
- Palmitoyl-CoA + 1-hexadecanoyl-sn-glycerol 3-phosphate -> CoA + 1,2-dihexadecanoyl-sn-glycerol 3-phosphate in the cytosol. palmitoyl-1-acylglycerol-3-phosphate O-acyltransferase (EC 2.3.1.51), no gene assigned.
- Glycerol-3-phosphate + fa11coa -> CoA + 1-isoheptadecanoyl-sn-glycerol 3-phosphate in the cytosol. isoheptadecanoyl-glycerol-3-phosphate O-acyltransferase (EC 2.3.1.15), no gene assigned.
- fa11coa + 1-isoheptadecanoyl-sn-glycerol 3-phosphate -> CoA + 1,2-diisoheptadecanoyl-sn-glycerol 3-phosphate in the cytosol. isoheptadecanoyl-1-acylglycerol-3-phosphate O-acyltransferase (EC 2.3.1.51), no gene assigned.
- Glycerol-3-phosphate + fa12coa -> CoA + 1-anteisoheptadecanoyl-sn-glycerol 3-phosphate in the cytosol. anteisoheptadecanoyl-glycerol-3-phosphate O-acyltransferase (EC 2.3.1.15), no gene assigned.
- fa12coa + 1-anteisoheptadecanoyl-sn-glycerol 3-phosphate -> CoA + 1,2-dianteisoheptadecanoyl-sn-glycerol 3-phosphate in the cytosol. anteisoheptadecanoyl-1-acylglycerol-3-phosphate O-acyltransferase (EC 2.3.1.51), no gene assigned.
- Glycerol-3-phosphate + fa1coa -> CoA + 1-isotetradecanoyl-sn-glycerol 3-phosphate in the cytosol. isotetradecanoyl-glycerol-3-phosphate O-acyltransferase (EC 2.3.1.15), no gene assigned.
- fa1coa + 1-isotetradecanoyl-sn-glycerol 3-phosphate -> CoA + 1,2-diisotetradecanoyl-sn-glycerol 3-phosphate in the cytosol. isotetradecanoyl-1-acylglycerol-3-phosphate O-acyltransferase (EC 2.3.1.51), no gene assigned.
- Glycerol-3-phosphate + fa3coa -> CoA + 1-isopentadecanoyl-sn-glycerol 3-phosphate in the cytosol. isopentadecanoyl-glycerol-3-phosphate O-acyltransferase (EC 2.3.1.15), no gene assigned.
- fa3coa + 1-isopentadecanoyl-sn-glycerol 3-phosphate -> CoA + 1,2-diisopentadecanoyl-sn-glycerol 3-phosphate in the cytosol. isopentadecanoyl-1-acylglycerol-3-phosphate O-acyltransferase (EC 2.3.1.51), no gene assigned.
- Glycerol-3-phosphate + fa4coa -> CoA + 1-anteisopentadecanoyl-sn-glycerol 3-phosphate in the cytosol. anteisopentadecanoyl-glycerol-3-phosphate O-acyltransferase (EC 2.3.1.15), no gene assigned.
- fa4coa + 1-anteisopentadecanoyl-sn-glycerol 3-phosphate -> CoA + 1,2-dianteisopentadecanoyl-sn-glycerol 3-phosphate in the cytosol. anteisopentadecanoyl-1-acylglycerol-3-phosphate O-acyltransferase (EC 2.3.1.51), no gene assigned.
- Glycerol-3-phosphate + fa6coa -> CoA + 1-isohexadecanoyl-sn-glycerol 3-phosphate in the cytosol. isohexadecanoyl-glycerol-3-phosphate O-acyltransferase (EC 2.3.1.15), no gene assigned.